# Coenzyme metabolism > tetrahydrofolate metabolism > dihydrofolate reductase

Organism: Oryza brachyantha
Source: MapMan bin assignment (PLAZA 5.0)

Genes assigned to this bin (2):
- LOC102699594 (putative bifunctional dihydrofolate reductase-thymidylate synthase)
- OB12G19370

Identifier: 7.5.5
Parent bin: Coenzyme metabolism > tetrahydrofolate metabolism
